Pathway: Integrated stress response (ISR) signaling pathway - Candidatus Phytoplasma asiaticum
KEGG pathway pphy04156
Organism: Candidatus Phytoplasma asiaticum (Prokaryotes > Bacteria > Mycoplasmatota > Phytoplasma)
Projected from a reference pathway through KEGG orthologs, so not all of it need apply to this organism.
Only part of this genome's gene assignments is listed here.
Class: Cellular Processes > Cell growth and death

Genes
- dnaK (H7686_0001880): molecular chaperone DnaK [K04043]
- groL (H7686_0000210): chaperonin GroEL [K04077; EC 5.6.1.7]
